Organism: Vulcaniibacterium tengchongense. Proteins placed by automatic annotation (unreviewed entries).

Member: glucuronate isomerase (EC 5.3.1.12). Genes: uxaC (EDC50_0402, A0A3N4W557)
  D-glucuronate = D-fructuronate [RHEA:13049]
  aldehydo-D-galacturonate = keto-D-tagaturonate [RHEA:27702]

Pathway: pentose and glucuronate interconversion (carbohydrate metabolism) in Vulcaniibacterium tengchongense.
